Regulon: LOC106296994 targets
Species: Brassica oleracea
Database: PlantRegMap
Product: transcription factor DIVARICATA
Method: promoter motif matches that lie in conserved elements or pass the FunTFBS conservation filter

Targets with a functional binding site (FunTFBS) (61):
LOC106293172, LOC106295198, LOC106296290, LOC106296831, LOC106300401, LOC106300687, LOC106302117, LOC106304063, LOC106304391, LOC106306362, LOC106307354, LOC106307356, LOC106307734, LOC106308010, LOC106308155, LOC106308935, LOC106309010, LOC106309740, LOC106310035, LOC106311012, LOC106311021, LOC106311723, LOC106311724, LOC106312407, LOC106312436,
LOC106312437, LOC106312485, LOC106312735, LOC106312987, LOC106313723, LOC106314925, LOC106315122, LOC106318451, LOC106318652, LOC106318653, LOC106319116, LOC106320244, LOC106320526, LOC106320682, LOC106320697, LOC106323694, LOC106323901, LOC106324809, LOC106325660, LOC106325848, LOC106326932, LOC106327546, LOC106328911, LOC106328982, LOC106332464,
LOC106335025, LOC106338159, LOC106341350, LOC106341449, LOC106341881, LOC106341896, LOC106341899, LOC106342401, LOC106344102, LOC106345039, TRNAR-ACG

Targets with a motif in a conserved element (236):
LOC106328239, LOC106327902, LOC106303582, LOC106295907, LOC106294344, LOC106332864, LOC106295953, LOC106312396, LOC106323419, LOC106304460, LOC106307375, LOC106334282, LOC106298315, LOC106309354, LOC106314147, LOC106298863, LOC106299167, LOC106309657, LOC106305415, LOC106317801, LOC106320449, LOC106329964, LOC106324869, LOC106333191, LOC106343290,
LOC106332953, LOC106335373, LOC106323303, LOC106301285, LOC106302204, LOC106336505, LOC106322259, TRNAV-CAC, LOC106309625, LOC106292465, LOC106315488, LOC106325511, LOC106336228, LOC106295577, LOC106336504, LOC106314938, LOC106327750, LOC106312378, LOC106296040, LOC106344124, LOC106316255, LOC106320048, LOC106329344, LOC106318006, LOC106332466,
LOC106294391, LOC106333597, LOC106311020, LOC106294655, LOC106337031, LOC106300578, LOC106302371, LOC106312377, LOC106301581, LOC106316474, LOC106304085, LOC106328466, LOC106312538, rpl16, LOC106340592, LOC106315603, LOC106315314, LOC106342848, LOC106336327, LOC106306134, LOC106326674, LOC106325867, LOC106335613, LOC106333757, LOC106329456,
LOC106302071, LOC106309135, LOC106319291, LOC106303519, LOC106341820, LOC106322694, LOC106318027, LOC106317423, LOC106343644, LOC106320457, LOC106337191, LOC106331102, LOC106322567, LOC106301774, LOC106329779, LOC106318313, LOC106313392, LOC106310154, LOC106307639, LOC106311773, LOC106307647, LOC106331352, LOC106300112, LOC106309269, LOC106292446,
LOC106317800, LOC106315984, LOC106324509, LOC106339220, LOC106331886, LOC106317886, LOC106318922, LOC106340335, LOC106306095, LOC106294821, LOC106335370, LOC106340076, LOC106311607, LOC106331487, LOC106297365, LOC106294590, LOC106327334, LOC106313087, LOC106335537, LOC106306825, LOC106327865, LOC106302405, LOC106324677, LOC106332700, LOC106307383,
LOC106319036, LOC106297732, LOC106307170, LOC106325708, LOC106332495, LOC106332578, LOC106330290, LOC106314575, LOC106326166, LOC106326695, LOC106329394, LOC106295205, LOC106300674, LOC106334289, LOC106302234, LOC106320391, LOC106334279, LOC106335044, LOC106300241, LOC106328825, LOC106298481, LOC106316670, LOC106333435, LOC106343663, LOC106299147,
LOC106293246, LOC106304759, LOC106295381, LOC106315482, LOC106303418, LOC106310729, LOC106318386, LOC106329552, LOC106320649, LOC106300915, LOC106300619, LOC106296115, LOC106330174, LOC106318909, LOC106322725, LOC106318383, LOC106304210, LOC106294111, TRNAN-GUU, LOC106323907, LOC106307421, LOC106319591, LOC106310530, LOC106293267, LOC106319890,
LOC106300239, LOC106301250, TRNAS-AGA, LOC106305954, LOC106314828, LOC106298332, LOC106344275, LOC106317430, LOC106339613, LOC106294657, LOC106336545, LOC106295774, LOC106343590, LOC106342762, LOC106319765, LOC106300296, LOC106326893, LOC106299561, LOC106310509, LOC106341911, LOC106303796, LOC106307871, LOC106296534, LOC106338332, LOC106317896,
LOC106337598, LOC106300672, LOC106303346, LOC106319733, LOC106339024, LOC106327861, LOC106335858, LOC106331484, LOC106343563, LOC106335307, LOC106324980, LOC106331436, LOC106315546, LOC106327982, LOC106320132, LOC106321772, LOC106318029, LOC106339586, LOC106303670, LOC106329334, LOC106336282, LOC106321277, LOC106317597, LOC106319599, LOC106329749,
LOC106322682, LOC106301719, LOC106336109, LOC106340392, LOC106311604, LOC106296183, LOC106300373, LOC106333477, LOC106327355, LOC106314624, LOC106335857
